Pathway: Inositol phosphate metabolism - Ottowia oryzae
KEGG pathway otk00562
Organism: Ottowia oryzae (Prokaryotes > Bacteria > Betaproteobacteria > Ottowia)
Genes are placed on KEGG's reference pathway by orthology. The organism may not use every step.
Class: Metabolism > Carbohydrate metabolism

[Reactions]
  1D-myo-Inositol 3-phosphate => myo-Inositol. 1D-myo-Inositol 3-phosphate + H2O <=> myo-Inositol + Orthophosphate (R01187, EC 3.1.3.25). Catalysed by myo-inositol-1(or 4)-monophosphatase: C6570_07345.
  Inositol 1-phosphate => myo-Inositol. Inositol 1-phosphate + H2O <=> myo-Inositol + Orthophosphate (R01185, EC 3.1.3.25). Catalysed by myo-inositol-1(or 4)-monophosphatase: C6570_07345.
  3-Oxopropanoate => Acetyl-CoA. 3-Oxopropanoate + CoA + NAD+ <=> Acetyl-CoA + CO2 + NADH + H+ (R00705, EC 1.2.1.18, 1.2.1.27). Catalysed by malonate-semialdehyde dehydrogenase (acetylating) / methylmalonate-semialdehyde dehydrogenase: mmsA (C6570_00560), mmsA (C6570_10000).
  3-Oxopropanoate => Acetyl-CoA. 3-Oxopropanoate + CoA + NADP+ <=> Acetyl-CoA + CO2 + NADPH + H+ (R00706, EC 1.2.1.18). Catalysed by malonate-semialdehyde dehydrogenase (acetylating) / methylmalonate-semialdehyde dehydrogenase: mmsA.
  Glycerone phosphate => D-Glyceraldehyde 3-phosphate. D-Glyceraldehyde 3-phosphate <=> Glycerone phosphate (R01015, EC 5.3.1.1). Catalysed by triosephosphate isomerase (TIM): C6570_09525.
  myo-Inositol 4-phosphate => myo-Inositol. myo-Inositol 4-phosphate + H2O <=> myo-Inositol + Orthophosphate (R01186, EC 3.1.3.25). Catalysed by myo-inositol-1(or 4)-monophosphatase: C6570_07345.
  Phytic acid => Inositol 1,2,3,5,6-pentakisphosphate. Phytic acid + H2O <=> Inositol 1,2,3,5,6-pentakisphosphate + Orthophosphate (R03372, EC 3.1.3.26). Catalysed by 4-phytase / acid phosphatase: C6570_10225.
